Nucleotide Salvage Pathway in Tessaracoccus bendigoensis DSM 12906
Subsystem of EMBL GEMs Tessaracoccus bendigoensis DSM 12906, a genome-scale metabolic model of Tessaracoccus bendigoensis DSM 12906. It holds 83 reactions and 43 genes.
The model file names no subsystems; reactions are grouped by the subsystem or pathway that their identifiers have in BiGG, VMH, KEGG or MetaCyc, so a group may be only a fragment of its pathway.

reaction | equation | compartment | EC | gene rule | PMID
Adenylate kinase | AMP + ATP ⇌ 2 ADP | cytosol | 2.7.4.3 | WP_073187871.1 | -
Adentylate kinase (GTP) | AMP + GTP ⇌ ADP + GDP | cytosol | 2.7.4.4 | WP_073187871.1 | -
Ap4A synthetase | 2 ATP + H+ → P1,P4-Bis(5'-adenosyl) tetraphosphate + Diphosphate | cytosol | 2.7.7 | WP_073189734.1 | -
Ap4A hydrolase | P1,P4-Bis(5'-adenosyl) tetraphosphate + H2O → 2 ADP + 2 H+ | cytosol | 3.6.1.41 | WP_073189972.1 | -
ATP amine hydrolysis (spontaneous) | ATP + H+ + H2O → ITP + Ammonium | cytosol | 3.5.4.18 | none (spontaneous) | -
Adentylate kinase (ITP) | AMP + ITP ⇌ ADP + IDP | cytosol | - | WP_073187871.1 | -
Nucleoside-triphosphatase (ITP) | H2O + ITP → H+ + IDP + Phosphate | cytosol | 3.6.1.5 | WP_073187066.1 | -
Nucleoside triphosphate pyrophosphorylase (itp) | H2O + ITP → H+ + IMP + Diphosphate | cytosol | 3.6.1.8 | WP_073187420.1 or WP_073188141.1 | -
5'-nucleotidase (IMP) | H2O + IMP → Inosine + Phosphate | cytosol | 3.1.3.5 | WP_073185381.1 | -
Purine-nucleoside phosphorylase (Inosine) | Inosine + Phosphate ⇌ Hypoxanthine + Alpha-D-Ribose 1-phosphate | cytosol | 2.4.2.15 | WP_073186438.1 or WP_073189217.1 | -
Hypoxanthine phosphoribosyltransferase (Hypoxanthine) | Hypoxanthine + 5-Phospho-alpha-D-ribose 1-diphosphate → IMP + Diphosphate | cytosol | 2.4.2.8 | WP_073186769.1 or WP_073187464.1 | -
Purine-nucleoside phosphorylase (Deoxyinosine) | Deoxyinosine + Phosphate ⇌ 2-Deoxy-D-ribose 1-phosphate + Hypoxanthine | cytosol | 2.4.2.4 | WP_073186438.1 or WP_073189217.1 | -
Deoxyuridine phosphorylase | Deoxyuridine + Phosphate ⇌ 2-Deoxy-D-ribose 1-phosphate + Uracil | cytosol | 2.4.2.4 | WP_073186438.1 | -
Purine-nucleoside phosphorylase (Deoxyadenosine) | Deoxyadenosine + Phosphate ⇌ 2-Deoxy-D-ribose 1-phosphate + Adenine | cytosol | 2.4.2.1 | WP_073186438.1 or WP_073189217.1 | -
Purine-nucleoside phosphorylase (Deoxyguanosine) | Deoxyguanosine + Phosphate ⇌ 2-Deoxy-D-ribose 1-phosphate + Guanine | cytosol | 2.4.2.4 | WP_073186438.1 or WP_073189217.1 | -
Guanine phosphoribosyltransferase | Guanine + 5-Phospho-alpha-D-ribose 1-diphosphate → GMP + Diphosphate | cytosol | 2.4.2.8 | WP_073186769.1 | -
Guanylate kinase (GMP:ATP) | ATP + GMP ⇌ ADP + GDP | cytosol | 2.7.4.8 | WP_073188527.1 | -
Purine-nucleoside phosphorylase (Guanosine) | Guanosine + Phosphate ⇌ Guanine + Alpha-D-Ribose 1-phosphate | cytosol | 2.4.2.15 | WP_073186438.1 or WP_073189217.1 | -
Purine-nucleoside phosphorylase (Adenosine) | Adenosine + Phosphate ⇌ Adenine + Alpha-D-Ribose 1-phosphate | cytosol | 2.4.2.1 | WP_073186438.1 or WP_073189217.1 | -
Adenine phosphoribosyltransferase | Adenine + 5-Phospho-alpha-D-ribose 1-diphosphate → AMP + Diphosphate | cytosol | 2.4.2.8 | WP_073186159.1 | -
Purine-nucleoside phosphorylase (Xanthosine) | Phosphate + Xanthosine ⇌ Alpha-D-Ribose 1-phosphate + Xanthine | cytosol | 2.4.2.1 | WP_073186438.1 or WP_073189217.1 | -
Pyrimidine-nucleoside phosphorylase (uracil) | Phosphate + Uridine ⇌ Alpha-D-Ribose 1-phosphate + Uracil | cytosol | 2.4.2.3 | WP_073187155.1 or WP_073187204.1 | -
Uracil phosphoribosyltransferase | 5-Phospho-alpha-D-ribose 1-diphosphate + Uracil → Diphosphate + UMP | cytosol | 2.4.2.9 | WP_073186076.1 or WP_073188823.1 | -
5'-nucleotidase (UMP) | H2O + UMP → Phosphate + Uridine | cytosol | 3.1.3.5 | WP_073185381.1 | -
Uridine kinase  ATPUridine | ATP + Uridine → ADP + H+ + UMP | cytosol | 2.7.1.48 | WP_084189599.1 | -
UMP kinase | ATP + UMP ⇌ ADP + UDP | cytosol | 2.7.4.4 | WP_073188424.1 or WP_073188496.1 | -
Uridine kinase (GTP:Uridine) | GTP + Uridine → GDP + H+ + UMP | cytosol | 2.7.1.48 | WP_084189599.1 | -
Xanthine phosphoribosyltransferase | 5-Phospho-alpha-D-ribose 1-diphosphate + Xanthine → Diphosphate + Xanthosine 5'-phosphate | cytosol | 2.4.2.8 | WP_073186769.1 | -
5'-nucleotidase (XMP) | H2O + Xanthosine 5'-phosphate → Phosphate + Xanthosine | cytosol | 3.1.3.5 | WP_073185381.1 | -
Cytosine deaminase | Cytosine + H+ + H2O → Ammonium + Uracil | cytosol | 3.5.4.1 | WP_073188819.1 | -
Cytidylate kinase (CMP) | ATP + CMP ⇌ ADP + CDP | cytosol | 2.7.4.25 | WP_073188496.1 | -
Nucleoside-diphosphate kinase (ATP:CDP) | ATP + CDP ⇌ ADP + CTP | cytosol | 2.7.4.6 | WP_073186032.1 or WP_073186083.1 | -
Nucleoside-triphosphatase (CTP) | CTP + H2O → CDP + H+ + Phosphate | cytosol | 3.6.1.5 | WP_073187066.1 | -
Ribonucleoside-diphosphate reductase (CDP) | CDP + Reduced thioredoxin → DCDP + H2O + Oxidized thioredoxin | cytosol | 1.17.4.1 | WP_073185546.1 or WP_073185967.1 or WP_073189660.1 | -
Cytidylate kinase (dCMP) | ATP + DCMP ⇌ ADP + DCDP | cytosol | 2.7.4.25 | WP_073188496.1 | -
Nucleoside-diphosphate kinase (ATP:dCDP) | ATP + DCDP ⇌ ADP + DCTP | cytosol | 2.7.4.6 | WP_073186032.1 or WP_073186083.1 | -
DCTP deaminase | DCTP + H+ + H2O → DUTP + Ammonium | cytosol | 3.5.4.13 | WP_073188687.1 | -
DUTP diphosphatase | DUTP + H2O → DUMP + H+ + Diphosphate | cytosol | 3.6.1.23 | WP_073188141.1 or WP_073189469.1 or WP_084189386.1 | -
5'-nucleotidase (dUMP) | DUMP + H2O → Deoxyuridine + Phosphate | cytosol | 3.1.3.89 | WP_073185381.1 | -
Deoxyuridine kinase (ATP:Deoxyuridine) | ATP + Deoxyuridine → ADP + DUMP + H+ | cytosol | 2.7.1.21 | WP_073190648.1 | -
Thymidylate synthase | DUMP + 5,10-Methylenetetrahydrofolate → 7,8-Dihydrofolate + DTMP | cytosol | 2.1.1.45 | WP_073187422.1 | -
DTMP kinase | ATP + DTMP ⇌ ADP + DTDP | cytosol | 2.7.4.9 | WP_084189482.1 | -
Nucleoside-diphosphate kinase (ATP:dTDP) | ATP + DTDP ⇌ ADP + DTTP | cytosol | 2.7.4.6 | WP_073186032.1 or WP_073186083.1 | -
Nucleoside triphosphate pyrophosphorylase (dttp) | DTTP + H2O → DTMP + H+ + Diphosphate | cytosol | 3.6.1.19 | WP_073188141.1 or WP_084189386.1 | -
5'-nucleotidase (dTMP) | DTMP + H2O → Phosphate + Thymidine | cytosol | 3.1.3.89 | WP_073185381.1 | -
Thymidine kinase (ATP:thymidine) | ATP + Thymidine → ADP + DTMP + H+ | cytosol | 2.7.1.21 | WP_073190648.1 | -
Uridylate kinase (dUMP) | ATP + DUMP ⇌ ADP + DUDP | cytosol | 2.7.4.9 | WP_073188496.1 | -
Nucleoside-diphosphate kinase (ATP:dUDP) | ATP + DUDP ⇌ ADP + DUTP | cytosol | 2.7.4.6 | WP_073186032.1 or WP_073186083.1 | -
Nucleoside triphosphate pyrophosphorylase (dctp) | DCTP + H2O → DCMP + H+ + Diphosphate | cytosol | 3.6.1.65 | WP_073186201.1 or WP_073186870.1 or WP_073188141.1 or WP_084189386.1 | -
5'-nucleotidase (dCMP) | DCMP + H2O → Deoxycytidine + Phosphate | cytosol | 3.1.3.89 | WP_073185381.1 | -
Nucleoside triphosphate pyrophosphorylase (ctp) | CTP + H2O → CMP + H+ + Diphosphate | cytosol | 3.6.1.8 | WP_073186201.1 or WP_073186870.1 or WP_073188141.1 | -
Ribonucleoside-triphosphate reductase (CTP) (flavodoxin) | CTP + 2 Flavodoxin reduced + 2 H+ → DCTP + 2 Flavodoxin semi oxidized + H2O | cytosol | - | - | -
GTP diphosphohydrolase | GTP + 2 H2O → GMP + 2 H+ + 2 Phosphate | cytosol | 3.6.1.5 | WP_073191201.1 | -
GTP amine hydrolysis (spontaneous) | GTP + H+ + H2O → Ammonium + XTP | cytosol | - | none (spontaneous) | -
Nucleoside triphosphate pyrophosphorylase (xtp) | H2O + XTP → H+ + Diphosphate + Xanthosine 5'-phosphate | cytosol | 3.6.1.66 | WP_073187420.1 | -
Nucleoside-diphosphate kinase (ATP:GDP) | ATP + GDP ⇌ ADP + GTP | cytosol | 2.7.4.6 | WP_073186032.1 or WP_073186083.1 | -
Nucleoside-diphosphate kinase (ATP:UDP) | ATP + UDP ⇌ ADP + UTP | cytosol | 2.7.4.6 | WP_073186032.1 or WP_073186083.1 | -
Nucleoside triphosphate pyrophosphorylase (utp) | H2O + UTP → H+ + Diphosphate + UMP | cytosol | 3.6.1.8 | WP_073188141.1 | -
Nicotinate-nucleotide adenylyltransferase | ATP + H+ + Nicotinate D-ribonucleotide ⇌ Deamino-NAD+ + Diphosphate | cytosol | 2.7.7.18 | WP_073190825.1 | -
5'-nucleotidase (UMP) | H2O + UMP → Phosphate + Uridine | periplasm | 3.1.3.5 | WP_073186423.1 | -
5'-nucleotidase (CMP) | CMP + H2O → Cytidine + Phosphate | cytosol | 3.1.3.91 | WP_073185381.1 | -
Cytidine deaminase | Cytidine + H+ + H2O → Ammonium + Uridine | cytosol | 3.5.4.5 | WP_073188158.1 | -
Cytidine kinase (GTP) | Cytidine + GTP → CMP + GDP + H+ | cytosol | 2.7.1.48 | WP_084189599.1 | -
5'-nucleotidase (AMP) | AMP + H2O → Adenosine + Phosphate | cytosol | 3.1.3.5 | WP_073185381.1 | -
Adenosine deaminase | Adenosine + H+ + H2O → Inosine + Ammonium | cytosol | 3.5.4.4 | WP_084189524.1 | -
Nucleoside-triphosphatase (GTP) | GTP + H2O → GDP + H+ + Phosphate | cytosol | 3.6.5.6 | WP_073187066.1 | -
Nucleoside triphosphate pyrophosphorylase (gtp) | GTP + H2O → GMP + H+ + Diphosphate | cytosol | 3.6.1.8 | WP_073185294.1 or WP_073188141.1 | -
Nucleoside triphosphate pyrophosphorylase (atp) | ATP + H2O → AMP + H+ + Diphosphate | cytosol | 3.6.1.8 | WP_073188141.1 | -
Ribonucleoside-diphosphate reductase (ADP) | ADP + Reduced thioredoxin → DADP + H2O + Oxidized thioredoxin | cytosol | 1.17.4.1 | WP_073185546.1 or WP_073185967.1 or WP_073189660.1 | -
Deoxyadenylate kinase | ATP + DAMP ⇌ ADP + DADP | cytosol | 2.7.4.3 | WP_073187871.1 or WP_073190188.1 | -
Nucleoside-diphosphate kinase (ATP:dADP) | ATP + DADP ⇌ ADP + DATP | cytosol | 2.7.4.6 | WP_073186032.1 or WP_073186083.1 | -
DATP amine hydrolysis (spontaneous) | DATP + H+ + H2O → DITP + Ammonium | cytosol | - | none (spontaneous) | -
Nucleoside triphosphate pyrophosphorylase (ditp) | DITP + H2O → DIMP + H+ + Diphosphate | cytosol | 3.6.1.66 | WP_073187420.1 or WP_073188141.1 | -
5'-nucleotidase (dIMP) | DIMP + H2O → Deoxyinosine + Phosphate | cytosol | - | - | -
Nucleoside triphosphate pyrophosphorylase (datp) | DATP + H2O → DAMP + H+ + Diphosphate | cytosol | 3.6.1.19 | WP_073187801.1 or WP_073188141.1 | -
5'-nucleotidase (dAMP) | DAMP + H2O → Deoxyadenosine + Phosphate | cytosol | 3.1.3.89 | WP_073185381.1 | -
Ribonucleoside-diphosphate reductase (GDP) | GDP + Reduced thioredoxin → DGDP + H2O + Oxidized thioredoxin | cytosol | 1.17.4.1 | WP_073185546.1 or WP_073185967.1 or WP_073189660.1 | -
Deoxyguanylate kinase (dGMP:ATP) | ATP + DGMP ⇌ ADP + DGDP | cytosol | 2.7.4.8 | WP_073188527.1 | -
Nucleoside-diphosphate kinase (ATP:dGDP) | ATP + DGDP ⇌ ADP + DGTP | cytosol | 2.7.4.6 | WP_073186032.1 or WP_073186083.1 | -
Nucleoside triphosphate pyrophosphorylase (dgtp) | DGTP + H2O → DGMP + H+ + Diphosphate | cytosol | 3.6.1.19 | WP_073185294.1 or WP_073188141.1 | -
5'-nucleotidase (dGMP) | DGMP + H2O → Deoxyguanosine + Phosphate | cytosol | 3.1.3.89 | WP_073185381.1 | -
Nucleoside triphosphate tripolyhydrolase | DGTP + H2O → Deoxyguanosine + Inorganic triphosphate | cytosol | 3.1.5.1 | WP_073190338.1 | -
Ribonucleoside-diphosphate reductase (UDP) | Reduced thioredoxin + UDP → DUDP + H2O + Oxidized thioredoxin | cytosol | 1.17.4.1 | WP_073185546.1 or WP_073185967.1 or WP_073189660.1 | -

Genes: WP_084189524.1, WP_073187871.1, WP_073186159.1, WP_073189972.1, WP_073189734.1, WP_073188819.1, WP_073188158.1, WP_084189599.1, WP_073188496.1, WP_073190188.1, WP_073188687.1, WP_073188527.1, WP_084189482.1, WP_073190648.1, WP_073186438.1, WP_073188141.1, WP_073189469.1, WP_084189386.1, WP_073191201.1, WP_073186769.1, WP_073187464.1, WP_073186032.1, WP_073186083.1, WP_073190825.1, WP_073185381.1, WP_073186423.1, WP_073187066.1, WP_073185294.1, WP_073187420.1, WP_073186201.1, WP_073186870.1, WP_073187801.1, WP_073190338.1, WP_073189217.1, WP_073187155.1, WP_073187204.1, WP_073185546.1, WP_073185967.1, WP_073189660.1, WP_073187422.1, WP_073188424.1, WP_073186076.1, WP_073188823.1